# Protein homeostasis > ubiquitin-proteasome system > ubiquitin-fold protein conjugation > Cullin-based ubiquitylation complexes > CUL3-BTB E3 ubiquitin ligase complexes > scaffold component CUL3

Organism: Aquilegia oxysepala
Source: MapMan bin assignment (PLAZA 5.0)

Genes assigned to this bin (2):
- Aqoxy3G03356
- Aqoxy3G00679

Identifier: 19.2.2.8.2.1
Parent bin: Protein homeostasis > ubiquitin-proteasome system > ubiquitin-fold protein conjugation > Cullin-based ubiquitylation complexes > CUL3-BTB E3 ubiquitin ligase complexes
